Organism: Nesterenkonia sandarakina. Proteins placed by automatic annotation (unreviewed entries).

Sub-pathway: L-histidine from 5-phospho-alpha-D-ribose 1-diphosphate
Step 1 of 9: ATP phosphoribosyltransferase (EC 2.4.2.17). Genes: hisG (BCL67_111104, A0A2T0YI50), hisG (HNR11_001868, A0A7Z0E9D2)
  1-(5-phospho-beta-D-ribosyl)-ATP + diphosphate = 5-phospho-alpha-D-ribose 1-diphosphate + ATP [RHEA:18473]
Step 2 of 9: phosphoribosyl-ATP diphosphatase (EC 3.6.1.31). Genes: hisE (BCL67_111103, A0A2T0YHU2), hisE (HNR11_001867, A0A7Z0J413)
  1-(5-phospho-beta-D-ribosyl)-ATP + H2O = 1-(5-phospho-beta-D-ribosyl)-5'-AMP + diphosphate + H(+) [RHEA:22828]
Step 3 of 9: phosphoribosyl-AMP cyclohydrolase (EC 3.5.4.19); phosphoribosyl-ATP diphosphatase (EC 3.6.1.31). Genes: hisI (BCL67_111106, A0A2T0YHR9), hisI (HNR11_001870, A0A7Z0E950)
  1-(5-phospho-beta-D-ribosyl)-5'-AMP + H2O = 1-(5-phospho-beta-D-ribosyl)-5-[(5-phospho-beta-D-ribosylamino)methylideneamino]imidazole-4-carboxamide [RHEA:20049]
  1-(5-phospho-beta-D-ribosyl)-ATP + H2O = 1-(5-phospho-beta-D-ribosyl)-5'-AMP + diphosphate + H(+) [RHEA:22828]
Step 4 of 9: 1-(5-phosphoribosyl)-5-[(5-phosphoribosylamino)methylideneamino]imidazole-4-carboxamide isomerase (EC 5.3.1.16). Genes: hisA (BCL67_1118, A0A2T0YHJ2), hisA (HNR11_001787, A0A7Z0E8Z3)
  1-(5-phospho-beta-D-ribosyl)-5-[(5-phospho-beta-D-ribosylamino)methylideneamino]imidazole-4-carboxamide = 5-[(5-phospho-1-deoxy-D-ribulos-1-ylimino)methylamino]-1-(5-phospho-beta-D-ribosyl)imidazole-4-carboxamide [RHEA:15469]
Step 5 of 9: imidazole glycerol-phosphate synthase (EC 4.3.2.10). Genes: hisF (BCL67_111105, A0A2T0YHT1), hisF (HNR11_001869, A0A7Z0E9X7)
  5-[(5-phospho-1-deoxy-D-ribulos-1-ylimino)methylamino]-1-(5-phospho-beta-D-ribosyl)imidazole-4-carboxamide + L-glutamine = D-erythro-1-(imidazol-4-yl)glycerol 3-phosphate + 5-amino-1-(5-phospho-beta-D-ribosyl)imidazole-4-carboxamide + L-glutamate + H(+) [RHEA:24793]
Step 5 of 9: imidazole glycerol-phosphate synthase (EC 4.3.2.10); glutaminase (EC 3.5.1.2). Genes: hisH (BCL67_1117, A0A2T0YHV8), hisH (HNR11_001786, A0A7Z0EAC0)
  5-[(5-phospho-1-deoxy-D-ribulos-1-ylimino)methylamino]-1-(5-phospho-beta-D-ribosyl)imidazole-4-carboxamide + L-glutamine = D-erythro-1-(imidazol-4-yl)glycerol 3-phosphate + 5-amino-1-(5-phospho-beta-D-ribosyl)imidazole-4-carboxamide + L-glutamate + H(+) [RHEA:24793]
  L-glutamine + H2O = L-glutamate + NH4(+) [RHEA:15889]
Step 6 of 9: imidazoleglycerol-phosphate dehydratase (EC 4.2.1.19). Genes: hisB (BCL67_1116, A0A2T0YHJ3), hisB (HNR11_001785, A0A7Z0E958)
  D-erythro-1-(imidazol-4-yl)glycerol 3-phosphate = 3-(imidazol-4-yl)-2-oxopropyl phosphate + H2O [RHEA:11040]
Step 7 of 9: histidinol-phosphate transaminase (EC 2.6.1.9). Genes: hisC (BCL67_1115, A0A2T0YHJ1), hisC (HNR11_001784, A0A7Z0E8Y9)
  L-histidinol phosphate + 2-oxoglutarate = 3-(imidazol-4-yl)-2-oxopropyl phosphate + L-glutamate [RHEA:23744]
Step 8 of 9: histidinol-phosphatase (EC 3.1.3.15). Genes: BCL67_11138 (A0A2T0YHY9), HNR11_001812 (A0A7Z0E973)
  L-histidinol phosphate + H2O = L-histidinol + phosphate [RHEA:14465]
Step 9 of 9: histidinol dehydrogenase (EC 1.1.1.23). Genes: hisD (BCL67_105146, A0A2T0YQD5), hisD (HNR11_001223, A0A7Z0E853)
  L-histidinol + 2 NAD(+) + H2O = L-histidine + 2 NADH + 3 H(+) [RHEA:20641]

Pathway: L-histidine biosynthesis (amino-acid biosynthesis) in Nesterenkonia sandarakina.
